MapMan bin: 20 > 1 > 5 > 6
Species: Solanum tuberosum
Database: MapMan bin assignment (Mercator4 v7, UniTato)
Identifier: 20.1.5.6
Parent bin: Cytoskeleton organisation > microtubular network > microtubule dynamics

Genes assigned to this bin (3):
- Soltu.DM.08G002090
- Soltu.DM.08G018390
- Soltu.DM.12G004000
